Organism: Saccharomycodes ludwigii. Proteins placed by automatic annotation (unreviewed entries).

Sub-pathway: L-alpha-aminoadipate from 2-oxoglutarate
Step 1 of 5: homocitrate synthase (EC 2.3.3.14). Genes: SCODWIG_01123 (A0A376B420), SCODWIG_03545 (A0A376BB45)
  acetyl-CoA + 2-oxoglutarate + H2O = (2R)-homocitrate + CoA + H(+) [RHEA:12929]
Step 3 of 5: homoaconitate hydratase (EC 4.2.1.36). Genes: SCODWIG_02304 (A0A376B794)
  (2R,3S)-homoisocitrate = cis-homoaconitate + H2O [RHEA:15485]

Sub-pathway: L-lysine from L-alpha-aminoadipate (fungal route)
Step 1 of 3: L-aminoadipate-semialdehyde dehydrogenase (EC 1.2.1.31); L-2-aminoadipate reductase (EC 1.2.1.95). Genes: SCODWIG_01946 (A0A376B652)
  (S)-2-amino-6-oxohexanoate + NAD(+) + H2O = L-2-aminoadipate + NADH + 2 H(+) [RHEA:12308]
  (S)-2-amino-6-oxohexanoate + NADP(+) + H2O = L-2-aminoadipate + NADPH + 2 H(+) [RHEA:12304]
  (S)-2-amino-6-oxohexanoate + AMP + diphosphate + NADP(+) = L-2-aminoadipate + NADPH + ATP + H(+) [RHEA:46936]
Step 3 of 3: saccharopine dehydrogenase (NAD(+), L-lysine-forming) (EC 1.5.1.7). Genes: SCODWIG_00481 (A0A376B3M0)
  L-saccharopine + NAD(+) + H2O = L-lysine + 2-oxoglutarate + NADH + H(+) [RHEA:12440]

Pathway: L-lysine biosynthesis via AAA pathway (amino-acid biosynthesis) in Saccharomycodes ludwigii.
